MapMan bin: Protein modification > phosphorylation > TKL protein kinase superfamily > protein kinase (LRR-XII)
Species: Arabidopsis thaliana
Database: MapMan bin assignment (MapMan store resource 532)
Identifier: 18.4.1.12
Parent bin: Protein modification > phosphorylation > TKL protein kinase superfamily

Genes assigned to this bin (10):
- AT1G35710 (kinase family with leucine-rich repeat domain-containing protein)
- AT2G24130 (Leucine-rich receptor-like protein kinase family protein)
- AT3G47090 (Leucine-rich repeat protein kinase family protein)
- AT3G47110 (Leucine-rich repeat protein kinase family protein)
- AT3G47570 (Leucine-rich repeat protein kinase family protein)
- AT3G47580 (Leucine-rich repeat protein kinase family protein)
- AT4G08850 (Leucine-rich repeat receptor-like protein kinase family protein)
- AT4G20790 (Leucine-rich repeat protein kinase family protein)
- EFR (EF-TU receptor)
- FLS2
